EMBL GEMs Microbacterium resistens NBRC 103078: Cofactor and Prosthetic Group Biosynthesis
Organism: Microbacterium resistens NBRC 103078
91 reactions and 77 genes.
The model file names no subsystems; reactions are grouped by the subsystem or pathway that their identifiers have in BiGG, VMH, KEGG or MetaCyc, so a group may be only a fragment of its pathway.

- 4-amino-4-deoxychorismate => 4-Aminobenzoate + H+ + Pyruvate in the cytosol. 4-aminobenzoate synthase (EC 4.1.3.38), encoded by WP_067246985.1 or WP_067249344.1.
- 4-Aminobenzoate + 6-hydroxymethyl-dihydropterin pyrophosphate => Dihydropteroate + Diphosphate in the cytosol. Dihydropteroate synthase (EC 2.5.1.15), encoded by WP_067250442.1.
- ATP + Dihydropteroate + L-Glutamate => ADP + 7,8-Dihydrofolate + H+ + Phosphate in the cytosol. Dihydrofolate synthase (EC 6.3.2.17), encoded by K8F61_RS02930.
- 7,8-Dihydrofolate + H+ + Nicotinamide adenine dinucleotide phosphate - reduced <=> Nicotinamide adenine dinucleotide phosphate + 5,6,7,8-Tetrahydrofolate in the cytosol. Dihydrofolate reductase (EC 1.5.1.3), encoded by K8F61_RS06865.
- Glyceraldehyde 3-phosphate + H+ + Pyruvate => CO2 + 1-deoxy-D-xylulose 5-phosphate in the cytosol. 1-deoxy-D-xylulose 5-phosphate synthase (EC 2.2.1.7), encoded by WP_067250316.1.
- 1-deoxy-D-xylulose 5-phosphate + H+ + Nicotinamide adenine dinucleotide phosphate - reduced => 2-C-methyl-D-erythritol 4-phosphate + Nicotinamide adenine dinucleotide phosphate in the cytosol. 1-deoxy-D-xylulose reductoisomerase (EC 1.1.1.267), encoded by WP_067247154.1.
- 2-C-methyl-D-erythritol 4-phosphate + CTP + H+ => 4-(cytidine 5'-diphospho)-2-C-methyl-D-erythritol + Diphosphate in the cytosol. 2-C-methyl-D-erythritol 4-phosphate cytidylyltransferase (EC 2.7.7.60), no gene assigned.
- 4-(cytidine 5'-diphospho)-2-C-methyl-D-erythritol + ATP => 2-phospho-4-(cytidine 5'-diphospho)-2-C-methyl-D-erythritol + ADP + H+ in the cytosol. 4-(cytidine 5'-diphospho)-2-C-methyl-D-erythritol kinase (EC 2.7.1.148), encoded by WP_084344507.1.
- 2-phospho-4-(cytidine 5'-diphospho)-2-C-methyl-D-erythritol => 2-C-methyl-D-erythritol 2,4-cyclodiphosphate + CMP in the cytosol. 2-C-methyl-D-erythritol 2,4-cyclodiphosphate synthase (EC 4.6.1.12), encoded by WP_067248282.1.
- 2-C-methyl-D-erythritol 2,4-cyclodiphosphate + Nicotinamide adenine dinucleotide - reduced => 1-hydroxy-2-methyl-2-(E)-butenyl 4-diphosphate + H2O + Nicotinamide adenine dinucleotide in the cytosol. 2C-methyl-D-erythritol 2,4 cyclodiphosphate dehydratase, encoded by WP_067247189.1.
- H+ + 1-hydroxy-2-methyl-2-(E)-butenyl 4-diphosphate + Nicotinamide adenine dinucleotide - reduced => Dimethylallyl diphosphate + H2O + Nicotinamide adenine dinucleotide in the cytosol. 1-hydroxy-2-methyl-2-(E)-butenyl 4-diphosphate reductase (dmpp) (EC 1.17.1.2), encoded by rpsA or WP_067250203.1.
- Dimethylallyl diphosphate + Isopentenyl diphosphate => Geranyl diphosphate + Diphosphate in the cytosol. Dimethylallyltranstransferase (EC 2.5.1.1), encoded by K8F61_RS16985 or WP_084344819.1.
- Geranyl diphosphate + Isopentenyl diphosphate => Farnesyl diphosphate + Diphosphate in the cytosol. Geranyltranstransferase (EC 2.5.1.10), encoded by K8F61_RS00970 or K8F61_RS16985.
- Farnesyl diphosphate + 5 Isopentenyl diphosphate => All-trans-Octaprenyl diphosphate + 5 Diphosphate in the cytosol. Octaprenyl pyrophosphate synthase (EC 2.5.1.90), encoded by K8F61_RS16985.
- 1,4-Dihydroxy-2-naphthoate + All-trans-Octaprenyl diphosphate => 2-Demethylmenaquinone 8 + CO2 + H+ + Diphosphate in the cytosol. 1,4-dihydroxy-2-naphthoate octaprenyltransferase, encoded by WP_067248649.1.
- 2-Demethylmenaquinone 8 + S-Adenosyl-L-methionine => S-Adenosyl-L-homocysteine + H+ + Menaquinone 8 in the cytosol. S-adenosylmethione:2-demethylmenaquinone methyltransferase, encoded by WP_067243283.1.
- H+ + 1-hydroxy-2-methyl-2-(E)-butenyl 4-diphosphate + Nicotinamide adenine dinucleotide - reduced => H2O + Isopentenyl diphosphate + Nicotinamide adenine dinucleotide in the cytosol. 1-hydroxy-2-methyl-2-(E)-butenyl 4-diphosphate reductase (ipdp) (EC 1.17.1.2), encoded by rpsA or WP_067250203.1.
- ATP + L-Cysteine + 1-deoxy-D-xylulose 5-phosphate + L-Tyrosine => 4-Methyl-5-(2-phosphoethyl)-thiazole + L-Alanine + AMP + CO2 + H+ + H2O + Diphosphate + 4-Hydroxy-benzyl alcohol in the cytosol. Thiazole phosphate synthesis, no gene assigned.
- 2-Methyl-4-amino-5-hydroxymethylpyrimidine diphosphate + 4-Methyl-5-(2-phosphoethyl)-thiazole + H+ => Diphosphate + Thiamin monophosphate in the cytosol. Thiamine-phosphate diphosphorylase (EC 2.5.1.3), encoded by WP_084344877.1.
- ATP + Thiamin monophosphate => ADP + Thiamine diphosphate in the cytosol. Thiamine-phosphate kinase (EC 2.7.4.16), encoded by WP_067244451.1.
- L-Aspartate + Fumarate => H+ + Iminoaspartate + Succinate in the cytosol. L-aspartate oxidase (EC 1.5.99), no gene assigned.
- Dihydroxyacetone phosphate + Iminoaspartate => 2 H2O + Phosphate + Quinolinate in the cytosol. Quinolinate synthase (EC 2.5.1.72), encoded by WP_067247414.1.
- 2 H+ + 5-Phospho-alpha-D-ribose 1-diphosphate + Quinolinate => CO2 + Nicotinate D-ribonucleotide + Diphosphate in the cytosol. Nicotinate-nucleotide diphosphorylase (carboxylating) (EC 2.4.2.19), encoded by WP_067247432.1.
- D-Ribulose 5-phosphate => 3,4-dihydroxy-2-butanone 4-phosphate + Formate + H+ in the cytosol. 3,4-Dihydroxy-2-butanone-4-phosphate synthase (EC 4.1.99.12), encoded by WP_067247779.1.
- 4-(1-D-Ribitylamino)-5-aminouracil + 3,4-dihydroxy-2-butanone 4-phosphate => 6,7-Dimethyl-8-(1-D-ribityl)lumazine + 2 H2O + Phosphate in the cytosol. Riboflavin synthase (EC 2.5.1.78), encoded by WP_067249735.1 or (K8F61_RS08300 and WP_067247780.1).
- 2 6,7-Dimethyl-8-(1-D-ribityl)lumazine => 4-(1-D-Ribitylamino)-5-aminouracil + Riboflavin in the cytosol. Riboflavin synthase (EC 2.5.1.9), encoded by WP_067249735.1 or (K8F61_RS08300 and WP_067247780.1).
- ATP + Riboflavin => ADP + FMN + H+ in the cytosol. Riboflavin kinase (EC 2.7.1.26), encoded by K8F61_RS04045 or WP_067247640.1.
- ATP + FMN + H+ => Flavin adenine dinucleotide oxidized + Diphosphate in the cytosol. FMN adenylyltransferase (EC 2.7.7.2), encoded by WP_067247640.1.
- FMN + H+ + Nicotinamide adenine dinucleotide - reduced => Reduced FMN + Nicotinamide adenine dinucleotide in the cytosol. FMN reductase (EC 1.5.1.42), encoded by WP_067244365.1 or WP_067248141.1 or K8F61_RS06965.
- FMN + H+ + Nicotinamide adenine dinucleotide phosphate - reduced => Reduced FMN + Nicotinamide adenine dinucleotide phosphate in the cytosol. FMN reductase (EC 1.5.1.39), encoded by WP_067244365.1 or K8F61_RS06965.
- Flavin adenine dinucleotide oxidized + H+ + Nicotinamide adenine dinucleotide - reduced => Flavin adenine dinucleotide reduced + Nicotinamide adenine dinucleotide in the cytosol. FAD reductase (EC 1.5.1.45), encoded by K8F61_RS02280.
- ATP + GDP => AMP + H+ + Guanosine 3',5'-bis(diphosphate) in the cytosol. GDP diphosphokinase (EC 2.7.6.5), no gene assigned.
- H2O + Guanosine 3',5'-bis(diphosphate) => GDP + Diphosphate in the cytosol. Guanosine-3',5'-bis(diphosphate) 3'-diphosphatase (EC 3.1.7.2), encoded by WP_067245120.1.
- Oxidized glutathione + H+ + Nicotinamide adenine dinucleotide phosphate - reduced <=> 2 Reduced glutathione + Nicotinamide adenine dinucleotide phosphate in the cytosol. Glutathione oxidoreductase (EC 1.8.1.7), encoded by WP_067242766.1.
- Formaldehyde + Reduced glutathione <=> Hydroxymethylglutathione in the cytosol. Formaldehyde glutathione ligase (spontaneous) (EC 4.4.1.22), spontaneous (no gene).
- Hydroxymethylglutathione + Nicotinamide adenine dinucleotide <=> S-Formylglutathione + H+ + Nicotinamide adenine dinucleotide - reduced in the cytosol. Formaldehyde dehydrogenase (EC 1.1.1, 1.1.1.284), encoded by WP_067243166.1.
- S-Formylglutathione + H2O => Formate + Reduced glutathione + H+ in the cytosol. S-Formylglutathione hydralase (EC 3.1.2.12), no gene assigned.
- Reduced glutathione + H2O => Cys-Gly + L-Glutamate in the periplasm. Glutathione hydralase (periplasmic) (EC 3.4.19, 3.4.19.13), encoded by WP_067244974.1.
- GTP + H2O => 2-Amino-4-hydroxy-6-(erythro-1,2,3-trihydroxypropyl)dihydropteridine triphosphate + Formate + H+ in the cytosol. GTP cyclohydrolase I (EC 3.5.4.16), encoded by WP_067250445.1.
- 2-Amino-4-hydroxy-6-(erythro-1,2,3-trihydroxypropyl)dihydropteridine triphosphate + H2O => Dihydroneopterin monophosphate + H+ + Diphosphate in the cytosol. Dihydroneopterin triphosphate pyrophosphatase (EC 3.6.1.67), encoded by K8F61_RS01905 or WP_067247075.1 or WP_067248129.1.
- Dihydroneopterin monophosphate + H2O => Dihydroneopterin + Phosphate in the cytosol. Dihydroneopterin monophosphate dephosphorylase (EC 3.6.1.-), encoded by WP_067247075.1 or WP_067248129.1.
- Dihydroneopterin <=> 6-hydroxymethyl dihydropterin + Glycolaldehyde in the cytosol. Dihydroneopterin aldolase reversible (EC 4.1.2.25), encoded by WP_067250439.1.
- 6-hydroxymethyl dihydropterin + ATP => 6-hydroxymethyl-dihydropterin pyrophosphate + AMP + H+ in the cytosol. 6-hydroxymethyl-dihydropterin pyrophosphokinase (EC 2.7.6.3), encoded by WP_067250436.1.
- GTP + 3 H2O => 2,5-Diamino-6-(ribosylamino)-4-(3H)-pyrimidinone 5'-phosphate + Formate + 2 H+ + Diphosphate in the cytosol. GTP cyclohydrolase II (25drapp) (EC 3.5.4.25), no gene assigned.
- 2,5-Diamino-6-(ribosylamino)-4-(3H)-pyrimidinone 5'-phosphate + H+ + H2O => 5-Amino-6-(5'-phosphoribosylamino)uracil + Ammonium in the cytosol. Diaminohydroxyphosphoribosylaminopryrimidine deaminase (25drapp) (EC 3.5.4.26), encoded by WP_067247775.1.
- 5-Amino-6-(5'-phosphoribosylamino)uracil + H+ + Nicotinamide adenine dinucleotide phosphate - reduced => 5-Amino-6-(5'-phosphoribitylamino)uracil + Nicotinamide adenine dinucleotide phosphate in the cytosol. 5-amino-6-(5-phosphoribosylamino)uracil reductase (EC 1.1.1.193), no gene assigned.
- 5-Amino-6-(5'-phosphoribitylamino)uracil + H2O => 4-(1-D-Ribitylamino)-5-aminouracil + Phosphate in the cytosol. Pyrimidine phosphatase (EC 3.1.3.-), no gene assigned.
- ATP + GTP => AMP + Guanosine 3'-diphosphate 5'-triphosphate + H+ in the cytosol. GTP diphosphokinase (EC 2.7.6.5), encoded by K8F61_RS04485 or K8F61_RS11880.
- Guanosine 3'-diphosphate 5'-triphosphate + H2O => GTP + Diphosphate in the cytosol. Guanosine 3'-diphosphate 5'-triphosphate 3'-diphosphatase (EC 3.1.7.2), encoded by WP_067245120.1.
- 4-Amino-5-hydroxymethyl-2-methylpyrimidine + ATP => 4-Amino-2-methyl-5-phosphomethylpyrimidine + ADP + H+ in the cytosol. Hydroxymethylpyrimidine kinase (ATP) (EC 2.7.1.49), encoded by WP_067242993.1 or WP_084344877.1.
- 4-Amino-2-methyl-5-phosphomethylpyrimidine + ATP => 2-Methyl-4-amino-5-hydroxymethylpyrimidine diphosphate + ADP in the cytosol. Phosphomethylpyrimidine kinase (EC 2.7.4.7), encoded by WP_084344877.1.
- Chorismate <=> Isochorismate in the cytosol. Isochorismate synthase (EC 5.4.4.2), encoded by WP_084344937.1.
- 3-Methyl-2-oxobutanoate + H2O + 5,10-Methylenetetrahydrofolate => 2-Dehydropantoate + 5,6,7,8-Tetrahydrofolate in the cytosol. 3-methyl-2-oxobutanoate hydroxymethyltransferase (EC 2.1.2.11), no gene assigned.
- 2-Dehydropantoate + H+ + Nicotinamide adenine dinucleotide phosphate - reduced => Nicotinamide adenine dinucleotide phosphate + (R)-Pantoate in the cytosol. 2-dehydropantoate 2-reductase (EC 1.1.1.169), encoded by WP_067245754.1.
- Beta-Alanine + ATP + (R)-Pantoate => AMP + H+ + (R)-Pantothenate + Diphosphate in the cytosol. Pantothenate synthase (EC 6.3.2.1), no gene assigned.
- ATP + (R)-Pantothenate => D-4'-Phosphopantothenate + ADP + H+ in the cytosol. Pantothenate kinase (EC 2.7.1.33), encoded by coaA.
- D-4'-Phosphopantothenate + CTP + L-Cysteine => N-((R)-4-Phosphopantothenoyl)-L-cysteine + CMP + H+ + Diphosphate in the cytosol. Phosphopantothenate-cysteine ligase (EC 6.3.2.5), encoded by WP_067248426.1.
- N-((R)-4-Phosphopantothenoyl)-L-cysteine + H+ => CO2 + Pantetheine 4'-phosphate in the cytosol. Phosphopantothenoylcysteine decarboxylase (EC 4.1.1.36), encoded by WP_067248426.1.
- ATP + H+ + Pantetheine 4'-phosphate => Dephospho-CoA + Diphosphate in the cytosol. Pantetheine-phosphate adenylyltransferase (EC 2.7.7.3), encoded by WP_067244459.1.
- ATP + Dephospho-CoA => ADP + Coenzyme A + H+ in the cytosol. Dephospho-CoA kinase (EC 2.7.1.24), encoded by WP_067244261.1.
- H2O + Nicotinamide adenine dinucleotide => AMP + 2 H+ + NMN in the cytosol. NAD diphosphatase (EC 3.6.1.9), encoded by WP_067243237.1 or WP_067249089.1.
- ATP + H+ + NMN => Nicotinamide adenine dinucleotide + Diphosphate in the cytosol. Nicotinamide-nucleotide adenylyltransferase (EC 2.7.7.18), no gene assigned.
- H2O + NMN => H+ + Nicotinamide + Alpha-D-Ribose 5-phosphate in the cytosol. NMN nucleosidase (EC 3.2.2.14), no gene assigned.
- H2O + Nicotinamide => Nicotinate + Ammonium in the cytosol. Nicotinamidase (EC 3.5.1.19), encoded by WP_067243192.1 or WP_067244907.1 or K8F61_RS18650.
- ATP + H2O + Nicotinate + 5-Phospho-alpha-D-ribose 1-diphosphate => ADP + Nicotinate D-ribonucleotide + Phosphate + Diphosphate in the cytosol. Nicotinic acid mononucleotide pyrophosphorylase (EC 6.3.4.21), encoded by K8F61_RS01580.
- ATP + Nicotinamide adenine dinucleotide => ADP + H+ + Nicotinamide adenine dinucleotide phosphate in the cytosol. NAD kinase (EC 2.7.1.23), encoded by WP_067243667.1.
- ATP + Deamino-NAD+ + Ammonium => AMP + H+ + Nicotinamide adenine dinucleotide + Diphosphate in the cytosol. NAD synthase (nh3) (EC 6.3.1.5), encoded by WP_067246636.1.
- ATP + N Ribosylnicotinamide C11H15N2O5 => ADP + H+ + NMN in the cytosol. Ribosylnicotinamide kinase (EC 2.7.1.22), encoded by WP_084344676.1.
- 2-Succinyl-6-hydroxy-2,4-cyclohexadiene-1-carboxylate => H2O + O-Succinylbenzoate in the cytosol. O-succinylbenzoate-CoA synthase (EC 4.2.1.113), encoded by WP_067248807.1.
- ATP + Coenzyme A + O-Succinylbenzoate => AMP + Diphosphate + O-Succinylbenzoyl-CoA in the cytosol. O-succinylbenzoate-CoA ligase (EC 6.2.1.26), encoded by WP_067248819.1.
- O-Succinylbenzoyl-CoA => Coenzyme A + 1,4-Dihydroxy-2-naphthoate in the cytosol. Naphthoate synthase (EC 4.1.3.36), encoded by K8F61_RS09955.
- Coproporphyrinogen III + 2 H+ + O2 => 2 CO2 + 2 H2O + Protoporphyrinogen IX in the cytosol. Coproporphyrinogen oxidase (O2 required) (EC 1.3.3.3), encoded by WP_067242680.1.
- 1.5 O2 + Protoporphyrinogen IX => 3 H2O + Protoporphyrin in the cytosol. Protoporphyrinogen oxidase (aerobic) (EC 1.3.3.4), encoded by WP_067250887.1 or WP_084344779.1.
- Fe2+ + Protoporphyrin => 2 H+ + Protoheme in the cytosol. Ferrochelatase (EC 4.99.1.1), encoded by WP_067246790.1.
- L-Glutamate 1-semialdehyde <=> 5-Amino-4-oxopentanoate in the cytosol. Glutamate-1-semialdehyde aminotransferase (EC 5.4.3.8), encoded by WP_067249319.1 or WP_067250416.1.
- 2 5-Amino-4-oxopentanoate => H+ + 2 H2O + Porphobilinogen in the cytosol. Porphobilinogen synthase (EC 4.2.1.24), encoded by hemB.
- H2O + 4 Porphobilinogen => Hydroxymethylbilane + 4 Ammonium in the cytosol. Hydroxymethylbilane synthase (EC 4.3.1.8), encoded by WP_067250407.1.
- Hydroxymethylbilane => H2O + Uroporphyrinogen III in the cytosol. Uroporphyrinogen-III synthase (EC 4.2.1.75), encoded by WP_067250410.1.
- 2 S-Adenosyl-L-methionine + Uroporphyrinogen III => 2 S-Adenosyl-L-homocysteine + Dihydrosirohydrochlorin + H+ in the cytosol. Uroporphyrinogen methyltransferase (EC 2.1.1.107), encoded by WP_084344523.1.
- Dihydrosirohydrochlorin + Nicotinamide adenine dinucleotide => H+ + Nicotinamide adenine dinucleotide - reduced + Sirohydrochlorin in the cytosol. Sirohydrochlorin dehydrogenase (NAD) (EC 1.3.1.76), encoded by WP_084344523.1.
- Fe2+ + Sirohydrochlorin => 3 H+ + Siroheme in the cytosol. Sirohydrochlorin ferrochelatase (EC 4.99.1.4), encoded by WP_084344523.1.
- Dihydrosirohydrochlorin + Nicotinamide adenine dinucleotide => H+ + Nicotinamide adenine dinucleotide - reduced + Sirohydrochlorin 2 in the cytosol. SHCHD3, encoded by WP_084344523.1.
- 4 H+ + Uroporphyrinogen III => 4 CO2 + Coproporphyrinogen III in the cytosol. Uroporphyrinogen decarboxylase (uroporphyrinogen III) (EC 4.1.1.37), encoded by WP_067244004.1.
- L-Glutamyl-tRNA(Glu) + H+ + Nicotinamide adenine dinucleotide phosphate - reduced => L-Glutamate 1-semialdehyde + Nicotinamide adenine dinucleotide phosphate + TRNA (Glu) in the cytosol. Glutamyl-tRNA reductase (EC 1.2.1.70), encoded by K8F61_RS15195.
- ATP + L-Glutamate + TRNA (Glu) => AMP + L-Glutamyl-tRNA(Glu) + Diphosphate in the cytosol. Glutamyl-tRNA synthetase (EC 6.1.1.24), no gene assigned.
- H2O + Pyridoxamine 5'-phosphate => Phosphate + Pyridoxamine in the cytosol. Hypothetical enyme (EC 3.1.3.74), encoded by WP_067243899.1.
- ATP + Pyridoxamine => ADP + H+ + Pyridoxamine 5'-phosphate in the cytosol. Pyridoxamine kinase (EC 2.7.1.35), encoded by WP_067242993.1.
- H2O + Pyridoxine 5'-phosphate => Phosphate + Pyridoxine in the cytosol. Pyridoxine 5-phosphate phosphatase (EC 3.1.3.74), encoded by WP_067242993.1 or WP_067243899.1 or WP_067250534.1.
- ATP + Pyridoxine => ADP + H+ + Pyridoxine 5'-phosphate in the cytosol. Pyridoxine kinase (EC 2.7.1.35), encoded by WP_067242993.1.
- ATP + Pyridoxal => ADP + H+ + Pyridoxal 5'-phosphate in the cytosol. Pyridoxal kinase (EC 2.7.1.35), encoded by WP_067242993.1.
- H2O + Pyridoxal 5'-phosphate => Phosphate + Pyridoxal in the cytosol. Pyridoxal 5-phosphate phosphatase (EC 3.1.3.74), encoded by WP_067242993.1 or WP_067243899.1 or WP_067250534.1.

Genes: WP_067246985.1, WP_067249344.1, WP_067243283.1, WP_084344507.1, WP_067242680.1, WP_067247779.1, K8F61_RS06865, K8F61_RS02930, WP_067248649.1, WP_067250439.1, WP_067247775.1, WP_067250442.1, K8F61_RS16985, WP_084344819.1, rpsA, WP_067250203.1, WP_067247075.1, WP_067248129.1, K8F61_RS01905, WP_067244261.1, WP_067245754.1, WP_067247154.1, WP_067250316.1, K8F61_RS02280, WP_067243166.1, WP_067246790.1, WP_067247640.1, WP_067244365.1, WP_067248141.1, K8F61_RS06965, WP_067249319.1, WP_067250416.1, WP_067245120.1, K8F61_RS15195, K8F61_RS00970, WP_067242766.1, WP_067244974.1, WP_067250445.1, K8F61_RS04485, K8F61_RS11880, WP_067250407.1, WP_067242993.1, WP_084344877.1, WP_067250436.1, WP_067243899.1, WP_084344937.1, WP_067247189.1, WP_067248282.1, WP_067243237.1, WP_067249089.1, WP_067243667.1, WP_067246636.1, K8F61_RS01580, WP_067243192.1, WP_067244907.1, K8F61_RS18650, WP_067247432.1, K8F61_RS09955, WP_067250534.1, coaA, hemB, WP_067248426.1, WP_067250887.1, WP_084344779.1, WP_067244459.1, WP_067247414.1, K8F61_RS04045, WP_067249735.1, K8F61_RS08300, WP_067247780.1, WP_084344676.1, WP_084344523.1, WP_067248819.1, WP_067248807.1, WP_067244451.1, WP_067250410.1, WP_067244004.1